MapMan bin: Protein translocation > mitochondrion > inner mitochondrion membrane Tat translocation system > component mtTatB
Species: Oryza sativa Japonica Group
Database: MapMan bin assignment (MapMan store resource 541)
Identifier: 23.2.6.2
Parent bin: Protein translocation > mitochondrion > inner mitochondrion membrane Tat translocation system

Genes assigned to this bin (2):
- LOC4350707 (uncharacterized LOC4350707)
- LOC9267751 (uncharacterized LOC9267751)
